Organism: Solanum tuberosum
Source: MapMan bin assignment (PLAZA 5.0)

Cystathionine gamma-synthase (2):
- CGS2 (cystathionine gamma-synthase)
- PGSC0003DMG400025134

Cystathionine beta-lyase (1):
- PGSC0003DMG400029836

MapMan bin: Amino acid metabolism > biosynthesis > aspartate family > aspartate-derived amino acids > methionine > transsulfuration pathway
Identifier: 4.1.2.2.6.1
Parent bin: Amino acid metabolism > biosynthesis > aspartate family > aspartate-derived amino acids > methionine
Child terms with annotated genes: Amino acid metabolism > biosynthesis > aspartate family > aspartate-derived amino acids > methionine > transsulfuration pathway > cystathionine gamma-synthase (2); Amino acid metabolism > biosynthesis > aspartate family > aspartate-derived amino acids > methionine > transsulfuration pathway > cystathionine beta-lyase (1)
